# MIRBASE_MIR8721

Organism: Gossypium raimondii
Source: PlantGSEA

Predicted targets of miR8721

Genes (6):
Gorai.006G162500, Gorai.003G034200, Gorai.007G156000, Gorai.005G010100, Gorai.007G342600, Gorai.013G140500
